Organism: Mycena sanguinolenta. Proteins placed by automatic annotation (unreviewed entries).

Sub-pathway: alpha-D-mannose 1-phosphate from D-fructose 6-phosphate
Step 1 of 2: mannose-6-phosphate isomerase (EC 5.3.1.8). Genes: MSAN_00727800 (A0A8H6Z1K4)
  D-mannose 6-phosphate = D-fructose 6-phosphate [RHEA:12356]
Step 2 of 2: phosphomannomutase (EC 5.4.2.8). Genes: MSAN_00718600 (A0A8H6Z5D1), MSAN_01559400 (A0A8H7CUU4)
  alpha-D-mannose 1-phosphate = D-mannose 6-phosphate [RHEA:11140]

Pathway: GDP-alpha-D-mannose biosynthesis (nucleotide-sugar biosynthesis) in Mycena sanguinolenta.
